AGORA2 Lactobacillus salivarius HO66 ATCC 11741: genome-scale metabolic model of Lactobacillus salivarius HO66 ATCC 11741 (version 2.01)
AGORA2 reconstructs the metabolism of human-associated microbes: drafts from KBase/ModelSEED refined with the DEMETER pipeline (Heinken et al. 2023, PMID 36658342).

The model has 927 reactions, 852 metabolites and 575 genes. Metabolites by compartment: cytoplasm 730, extracellular 122.
Reactions are grouped by the subsystem they have in other AGORA2 strains.

Subsystems (reactions, genes):
- Exchange/demand reaction: 130, 117
- Transport, extracellular: 116, 82
- Fatty acid synthesis: 113, 9
- Glycerophospholipid metabolism: 103, 16
- Nucleotide interconversion: 57, 26
- Cell wall biosynthesis: 47, 19
- Glycolysis/gluconeogenesis: 30, 33
- Pyrimidine synthesis: 22, 16
- Peptide metabolism: 18, 2
- Methionine and cysteine metabolism: 17, 19
- Pyruvate metabolism: 15, 21
- Aminosugar metabolism: 14, 17
- Pentose phosphate pathway: 13, 14
- Purine synthesis: 11, 11
- Folate metabolism: 11, 9
- Fructose and mannose metabolism: 11, 12
- Alanine and aspartate metabolism: 10, 13
- Arginine and proline metabolism: 10, 8
- Lysine metabolism: 9, 9
- CoA synthesis: 9, 7
- Glycine, serine, alanine, and threonine metabolism: 9, 7
- Starch and sucrose metabolism: 8, 7
- Plant polysaccharide degradation: 8, 3
- Respiration: 7, 14
- Galactose metabolism: 7, 10
- Valine, leucine, and isoleucine metabolism: 6, 5
- Vitamin B2 metabolism: 6, 7
- NAD metabolism: 6, 5
- Vitamin B6 metabolism: 5, 4
- Terpenoid backbone biosynthesis: 5, 3
- Squalene and cholesterol synthesis: 5, 5
- Citric acid cycle: 5, 4
- Thiamine metabolism: 5, 6
- Pentose and glucuronate interconversions: 4, 8
- Butanoate metabolism: 4, 3
- Nucleotide salvage pathway: 4, 4
- Glutamate metabolism: 4, 3
- Pyrimidine catabolism: 4, 4
- Ubiquinone and other terpenoid-quinone biosynthesis: 4, 4
- Phenylalanine metabolism: 4, 4
- Cholesterol metabolism: 4, 2
- Bile acid metabolism: 4, 1
- Purine catabolism: 3, 5
- Drug metabolism: 3, 1
- Inositol phosphate metabolism: 3, 1
- Propanoate metabolism: 3, 4
- Glyoxylate and dicarboxylate metabolism: 3, 2
- Aminobenzoate degradation: 2, 2
- Fatty acid oxidation: 2, 4
- Glutathione metabolism: 2, 3
- Biotin metabolism: 2, 3
- Nucleotide sugar metabolism: 2, 2
- Urea cycle: 2, 1
- Lipopolysaccharide biosynthesis: 2, 3
- Tryptophan metabolism: 1, 0
- Benzoate degradation: 1, 1
- Heparan sulfate degradation: 1, 1
- tRNA Charging: 1, 1
- Selenoamino acid metabolism: 1, 1
- Histidine metabolism: 1, 1
- Oxidative phosphorylation: 1, 1
- Lipoate metabolism: 1, 1
- ROS detoxification: 1, 2
- Others: 1, 1
- Sulfur metabolism: 1, 2
- Tyrosine metabolism: 1, 2
- Unassigned: 1, 1
- Reactions with no subsystem: 1, 0

Biomass reaction biomass525: 0.0078094 acyl carrier protein + 0.092476 Peptidoglycan polymer (n subunits) + 0.50006 L-alanine + 0.0078094 S-Adenosyl-L-methionine + 0.28827 L-arginine + 0.23468 L-asparagine + 0.23468 L-aspartate + 40.1701 ATP + 0.0078094 calcium(2+) + 0.0078094 Chloride + 0.0078094 Coenzyme A + 0.0078094 Co2+ + 0.12988 CTP + 0.0078094 Cu2+ + 0.08898 L-cysteine + 0.011747 dATP + 0.011747 dCTP + 0.011747 dGTP + DNA replication + 0.011747 dTTP + 0.0078094 Flavin adenine dinucleotide oxidized + 0.0078094 Fe2+ + 0.0078094 Fe3+ + 0.25601 L-glutamine + 0.25601 L-glutamate + 0.5958 Glycine + 0.001806 glycerol teichoic acid (n=45), linked, unsubstituted + 0.001806 glycerol teichoic acid (n=45), linked, D-ala substituted + 0.001806 glycerol teichoic acid (n=45), linked, glucose substituted + 0.2091 GTP + 34.7965 Water + 0.092623 L-histidine + 0.28255 L-isoleucine + 0.0078094 potassium + 0.43866 L-leucine + 0.33355 L-lysine + 0.14934 L-methionine + 0.0078094 magnesium + 0.0078094 Mn2+ + 0.0078094 Nicotinamide adenine dinucleotide + 0.0078094 Nicotinamide adenine dinucleotide phosphate + 0.18056 L-phenylalanine + 0.21543 L-proline + Protein biosynthesis + 0.0078094 Pyridoxal 5-phosphate + 0.0078094 Riboflavin + RNA transcription + 0.2097 L-serine + 0.0078094 sulfate + 0.001885 minor teichoic acid (acetylgalactosamine glucose phosphate, n=30) + 0.24665 L-threonine + 0.055157 L-tryptophan + 0.13425 L-tyrosine + 0.092476 Undecaprenyl diphosphate + 0.001806 UDP-D-glucuronate + 0.14027 UTP + 0.4116 L-valine + 0.0078094 Zinc => 0.092476 Peptidoglycan polymer (n-1 subunits) + 40 ADP + 0.0078094 apoprotein + Produced biomass + 40 proton + 39.9922 hydrogenphosphate + 0.6024 Diphosphate